Organism: Methylophaga lonarensis MPL. Proteins placed by automatic annotation (unreviewed entries).

Member: pyrroloquinoline-quinone synthase (EC 1.3.3.11). Genes: pqqC (MPL1_03578, M7NY94)
  6-(2-amino-2-carboxyethyl)-7,8-dioxo-1,2,3,4,7,8-hexahydroquinoline-2,4-dicarboxylate + 3 O2 = pyrroloquinoline quinone + 2 H2O2 + 2 H2O + H(+) [RHEA:10692]
Member: PqqA peptide cyclase (EC 1.21.98.4). Genes: pqqE (MPL1_03588, M7PIS2)
  [PQQ precursor protein] + S-adenosyl-L-methionine = E-Y cross-linked-[PQQ precursor protein] + 5'-deoxyadenosine + L-methionine + H(+) [RHEA:56836]
Other members. Genes: pqqB (MPL1_03573, M7P2R7), MPL1_03583 (M7PTK0)

Pathway: pyrroloquinoline quinone biosynthesis (cofactor biosynthesis) in Methylophaga lonarensis MPL.
